Glycine, serine and threonine metabolism - Flavobacterium oryzagri
KEGG pathway flk00260
Organism: Flavobacterium oryzagri (Prokaryotes > Bacteria > Bacteroidota > Flavobacterium)
Derived from the reference map by orthology, which does not show that the pathway is active here.
Only part of this genome's gene assignments is listed here.
Class: Metabolism > Amino acid metabolism

Serine is derived from 3-phospho-D-glycerate, an intermediate of glycolysis, and glycine is derived from serine. Threonine is an essential amino acid, which animals cannot synthesize. In bacteria and plants, threonine is derived from aspartate.

## Glycine cleavage system (module M00621, partly present)
(1) Glycine + Lipoylprotein => [Protein]-S8-aminomethyldihydrolipoyllysine + CO2. Reaction R03425.
(2) [Protein]-S8-aminomethyldihydrolipoyllysine + Tetrahydrofolate <=> Dihydrolipoylprotein + 5,10-Methylenetetrahydrofolate + Ammonia (R04125, EC 2.1.2.10). Catalysed by glycine cleavage system T protein (aminomethyltransferase): gcvT (SCB73_14520).
(3) Dihydrolipoylprotein => Lipoylprotein. Dihydrolipoylprotein + NAD+ <=> Lipoylprotein + NADH + H+ (R03815, EC 1.8.1.4). Catalysed by dihydrolipoyl dehydrogenase: lpdA (SCB73_12215), lpdA (SCB73_21135).
(4) From the substrate of step 2: Glycine + Tetrahydrofolate => Ammonia + 5,10-Methylenetetrahydrofolate. Glycine + Tetrahydrofolate + NAD+ <=> 5,10-Methylenetetrahydrofolate + Ammonia + CO2 + NADH + H+ (R01221, EC 1.4.1.27). Catalysed by dihydrolipoyl dehydrogenase: lpdA; glycine cleavage system T protein (aminomethyltransferase): gcvT.

## Further reactions
L-Serine => Pyruvate. L-Serine <=> Pyruvate + Ammonia (R00220, EC 4.3.1.19). Catalysed by threonine dehydratase: ilvA (SCB73_11500).
3-Phosphonooxypyruvate <=> O-Phospho-L-serine. O-Phospho-L-serine + 2-Oxoglutarate <=> 3-Phosphonooxypyruvate + L-Glutamate (R04173, EC 2.6.1.52). Catalysed by phosphoserine aminotransferase: serC (SCB73_14065).
Glycine <=> L-2-Amino-3-oxobutanoic acid. Acetyl-CoA + Glycine <=> CoA + L-2-Amino-3-oxobutanoic acid (R00371, EC 2.3.1.29). Catalysed by glycine C-acetyltransferase: SCB73_13825.
L-Threonine => 2-Oxobutanoate. L-Threonine <=> 2-Oxobutanoate + Ammonia (R00996, EC 4.3.1.19). Catalysed by threonine dehydratase: ilvA.
